One subsystem of EMBL GEMs Agrococcus jejuensis DSM 22002, a genome-scale metabolic model of Agrococcus jejuensis DSM 22002: 11 reactions and 16 genes.
The model file names no subsystems; reactions are grouped by the subsystem or pathway that their identifiers have in BiGG, VMH, KEGG or MetaCyc, so a group may be only a fragment of its pathway.

1. Beta-D-Glucose-6-phosphate NADP+ 1-oxoreductase, EC 1.1.1.49
   NADP+ + Beta D glucose 6 phosphate => 6-phospho-D-glucono-1,5-lactone + H+ + NADPH  (cytosol)
   Genes: WP_092504380.1

2. Glucose 6-phosphate dehydrogenase, EC 1.1.1.49
   D-Glucose 6-phosphate + NADP+ <=> 6-phospho-D-glucono-1,5-lactone + H+ + NADPH  (cytosol)
   Genes: WP_092504380.1 or WP_092506675.1

3. 6-phosphogluconolactonase, EC 3.1.1.31
   6-phospho-D-glucono-1,5-lactone + H2O => 6-Phospho-D-gluconate + H+  (cytosol)
   Genes: WP_092506676.1

4. 6-phosphogluconate dehydratase, EC 4.2.1.12
   6-Phospho-D-gluconate => 2-Dehydro-3-deoxy-D-gluconate 6-phosphate + H2O  (cytosol)
   Genes: WP_092506851.1

5. 2-dehydro-3-deoxy-phosphogluconate aldolase, EC 4.1.2.55
   2-Dehydro-3-deoxy-D-gluconate 6-phosphate => Glyceraldehyde 3-phosphate + Pyruvate  (cytosol)
   Genes: WP_092503400.1

6. Transaldolase, EC 2.2.1.2
   Glyceraldehyde 3-phosphate + Sedoheptulose 7-phosphate <=> D-Erythrose 4-phosphate + D-Fructose 6-phosphate  (cytosol)
   Genes: WP_092507005.1

7. Transketolase, EC 2.2.1.1
   D-Erythrose 4-phosphate + D-Xylulose 5-phosphate <=> D-Fructose 6-phosphate + Glyceraldehyde 3-phosphate  (cytosol)
   Genes: WP_092506673.1 or (WP_092503529.1 and WP_092503851.1) or (WP_092503849.1 and WP_092503851.1)

8. Transketolase, EC 2.2.1.1
   Alpha-D-Ribose 5-phosphate + D-Xylulose 5-phosphate <=> Glyceraldehyde 3-phosphate + Sedoheptulose 7-phosphate  (cytosol)
   Genes: WP_092506673.1 or (WP_092503529.1 and WP_092503851.1) or (WP_092503849.1 and WP_092503851.1)

9. Phosphogluconate dehydrogenase, EC 1.1.1.44
   6-Phospho-D-gluconate + NADP+ => CO2 + NADPH + D-Ribulose 5-phosphate  (cytosol)
   Genes: WP_092504013.1 or WP_092505514.1

10. Ribulose 5-phosphate 3-epimerase, EC 5.1.3.1
   D-Ribulose 5-phosphate <=> D-Xylulose 5-phosphate  (cytosol)
   Genes: WP_092501460.1

11. Ribose-5-phosphate isomerase, EC 5.3.1.6
   Alpha-D-Ribose 5-phosphate <=> D-Ribulose 5-phosphate  (cytosol)
   Genes: WP_092502395.1 or WP_092504155.1 or WP_092506360.1

Subsystem: Pentose phosphate pathway